Secondary metabolism > betaines > glycinebetaine biosynthesis > choline monooxygenase
Arabidopsis thaliana, MapMan bin assignment (PLAZA 5.0)

Identifier: 9.3.1.1
Parent bin: Secondary metabolism > betaines > glycinebetaine biosynthesis

Genes assigned to this bin (1):
- AT4G29890 (choline monooxygenase, putative (CMO-like))
